SSB: predicted functional interactions
Reactome functional interaction network. Organism: Homo sapiens.

SSB has a predicted functional interaction (classifier score) with DHX9 (0.89), DUS1L (0.91), DUS3L (0.91), ELAVL1 (0.89), EXOSC10 (0.89), GRSF1 (0.93), HNRNPDL (0.91), HNRNPK (0.95), HNRNPR (0.89), KARS1 (0.88), LARP1 (0.92), LARP7 (0.97), LIN28A (0.91), METTL1 (0.96), NCBP2 (0.90), NPM1 (0.95), NSUN2 (0.96), PABPC4 (0.92), POLDIP3 (0.89), POP1 (0.89), POP4 (0.91), POP7 (0.91), PUS3 (0.89), PUS7 (0.91), RBM39 (0.92), RBMS2 (0.90), RPL5 (0.89), RPP30 (0.91), RPP38 (0.91), RPP40 (0.91), RPS27L (0.89), RPS4X (0.90), SNRPD1 (0.98), TRIT1 (0.91), TRMT2A (0.91), TRMT5 (0.92), TRMT6 (0.92), TRMT61A (0.97), TRUB1 (0.91), TSEN2 (0.96), TSEN34 (0.91), UTP6 (0.89), YBX1 (0.91).